Organism: Calamus simplicifolius
Source: MapMan bin assignment (PLAZA 5.0)

Genes assigned to this bin (1):
- CALSI_Maker00035401

MapMan bin: Vesicle trafficking > post-Golgi trafficking > clathrin coated vesicle (CCV) machinery > AP-5 cargo adaptor complex > large subunit zeta (AP5Z)
Identifier: 22.3.1.6.1
Parent bin: Vesicle trafficking > post-Golgi trafficking > clathrin coated vesicle (CCV) machinery > AP-5 cargo adaptor complex
